Menaquinone biosynthesis in Lampropedia puyangensis

Class: Quinol/quinone metabolism. Proteins placed by automatic annotation (unreviewed entries).

Sub-pathway: menaquinol from 1,4-dihydroxy-2-naphthoate
Step 2 of 2: demethylmenaquinone methyltransferase (EC 2.1.1.163); 2-methoxy-6-polyprenyl-1,4-benzoquinol methylase (EC 2.1.1.201). Genes: ubiE (E9531_04140, A0A4S8FBK2)
  a 2-demethylmenaquinol + S-adenosyl-L-methionine = a menaquinol + S-adenosyl-L-homocysteine + H(+) [RHEA:42640]
  a 2-methoxy-6-(all-trans-polyprenyl)benzene-1,4-diol + S-adenosyl-L-methionine = a 5-methoxy-2-methyl-3-(all-trans-polyprenyl)benzene-1,4-diol + S-adenosyl-L-homocysteine + H(+) [RHEA:28286]
